Urea degradation in Succinivibrio dextrinosolvens

Class: Nitrogen metabolism. Proteins placed by automatic annotation (unreviewed entries).

Sub-pathway: CO(2) and NH(3) from urea (urease route)
Step 1 of 1: urease (EC 3.5.1.5). Genes: ureC (SAMN04487865_102819, A0A662Z9J2), ureB (SAMN04487865_102818, A0A662Z9M1), ureA (SAMN04487865_102817, A0A662ZD93)
  urea + 2 H2O + H(+) = hydrogencarbonate + 2 NH4(+) [RHEA:20557]
